RNA processing > RNA modification > snRNA maturation > DSP snRNA processing complex > component DSP3/SIEL
Glycine max, MapMan bin assignment (MapMan store resource 533)

Identifier: 16.2.3.1.3
Parent bin: RNA processing > RNA modification > snRNA maturation > DSP snRNA processing complex

Genes assigned to this bin (1):
- LOC102666603 (protein SIEL)
